L-proline degradation into L-glutamate in Asanoa hainanensis

Class: Amino-acid degradation. Proteins placed by automatic annotation (unreviewed entries).

Sub-pathway: L-glutamate from L-proline
Step 1 of 2: proline dehydrogenase (EC 1.5.5.2). Genes: SAMN05421812_113126 (A0A239P5F0)
  L-proline + a quinone = (S)-1-pyrroline-5-carboxylate + a quinol + H(+) [RHEA:23784]
Step 2 of 2: L-glutamate gamma-semialdehyde dehydrogenase (EC 1.2.1.88). Genes: SAMN05421812_102394 (A0A239IHX2)
  L-glutamate 5-semialdehyde + NAD(+) + H2O = L-glutamate + NADH + 2 H(+) [RHEA:30235]
